Methylerythritol phosphate pathway

Organism: Erythranthe guttata
Source: Plant Reactome R-MGU-1119464; GO: isopentenyl diphosphate biosynthetic process, methylerythritol phosphate pathway (GO:0019288)

Inferred computationally, by protein orthology, from the curated rice pathway; names of forms and residue numbers follow that pathway's proteins.

Part of: Cofactor biosyntheses

Steps, following the curated links (steps without a link are placed after those that make their inputs):

1. 1-deoxy-D-xylulose-5-phosphate synthase
Equation: GA3P + PYR → 1-deoxy-D-xylulose 5-phosphate + CO2
Location: plastid stroma
Enzyme or catalyst: 1-deoxy-D-xylulose-5-phosphate synthase, 1-deoxy-D-xylulose-5-phosphate synthase activity (EC 2.2.1.7)
Where:
  GA3P = D-glyceraldehyde 3-phosphate(2-)
  PYR = pyruvate
  1-deoxy-D-xylulose-5-phosphate synthase = any of Homologues of transketolase (LOC_OS05G33840.1), Migut.A00305.1
  Homologues of transketolase (LOC_OS05G33840.1) = any of Migut.G00229.1, Migut.H02280.1

2. 2-C-methyl-D-erythritol-4-phosphate+NADP+->1-deoxy-D-xylulose 5-phosphate+NADPH
Equation: 1-deoxy-D-xylulose 5-phosphate + NADPH → 2-C-methyl-D-erythritol-4-phosphate + NADP+
Location: plastid stroma
Enzyme or catalyst: Homologues of 1-deoxy-D-xylulose 5-phosphate reductoisomerase (LOC_OS01G01710.1), 1-deoxy-D-xylulose-5-phosphate reductoisomerase activity (EC 1.1.1.267)
Where:
  2-C-methyl-D-erythritol-4-phosphate = 2-C-methyl-D-erythritol 4-(dihydrogen phosphate)
  Homologues of 1-deoxy-D-xylulose 5-phosphate reductoisomerase (LOC_OS01G01710.1) = any of Migut.I00013.1, Migut.I00014.1
Follows, from another pathway: 1-deoxy-D-xylulose-5-phosphate synthase (in Pyridoxal 5'-phosphate biosynthesis)
Followed by: step 3

3. 2-C-methyl-D-erythritol 4-phosphate cytidylyltransferase
Equation: 2-C-methyl-D-erythritol-4-phosphate + CTP → 4-(cytidine 5'-diphospho)-2-C-methyl-D-erythritol + PPi
Location: plastid stroma
Enzyme or catalyst: Migut.B00706.1, 2-C-methyl-D-erythritol 4-phosphate cytidylyltransferase activity (EC 2.7.7.60)
Where:
  4-(cytidine 5'-diphospho)-2-C-methyl-D-erythritol = 4-CDP-2-C-methyl-D-erythritol
Followed by: step 4

4. 4-(cytidine 5'-diphospho)-2-C-methyl-D-erythritol kinase
Equation: 4-(cytidine 5'-diphospho)-2-C-methyl-D-erythritol + ATP → 2-phospho-4-(cytidine 5'-diphospho)-2-C-methyl-D-erythritol + ADP
Location: plastid stroma
Enzyme or catalyst: Homologues of GHMP kinases ATP-binding protein (LOC_OS01G58790.1), 4-(cytidine 5'-diphospho)-2-C-methyl-D-erythritol kinase activity (EC 2.7.1.148)
Where:
  2-phospho-4-(cytidine 5'-diphospho)-2-C-methyl-D-erythritol = 4-CDP-2-C-methyl-D-erythritol 2-phosphate
  Homologues of GHMP kinases ATP-binding protein (LOC_OS01G58790.1) = any of Migut.D00703.1, Migut.N02401.1
Followed by: step 5

5. 2-C-methyl-D-erythritol 2,4-cyclodiphosphate synthase
Equation: 2-phospho-4-(cytidine 5'-diphospho)-2-C-methyl-D-erythritol → 2-C-methyl-D-erythritol-2,4-cyclodiphosphate + cytidine 5'-monophosphate
Location: plastid stroma
Enzyme or catalyst: Migut.A00721.1, 2-C-methyl-D-erythritol 2,4-cyclodiphosphate synthase activity (EC 4.6.1.12)
Where:
  2-C-methyl-D-erythritol-2,4-cyclodiphosphate = 2-C-methyl-D-erythritol 2,4-cyclic diphosphate
Followed by: step 6

6. 1-hydroxy-2-methyl-2-(E)-butenyl 4-diphosphate+H2O+a protein disulfide->2-C-methyl-D-erythritol-2,4-cyclodiphosphate+a protein dithiol
Equation: 2-C-methyl-D-erythritol-2,4-cyclodiphosphate + a protein dithiol → 1-hydroxy-2-methyl-2-(E)-butenyl 4-diphosphate + a protein disulfide + H2O
Location: plastid stroma
Enzyme or catalyst: Migut.N02606.1, oxidoreductase activity, acting on CH or CH2 groups, disulfide as acceptor (EC 1.17.4)
Where:
  a protein dithiol = protein dithiol
  1-hydroxy-2-methyl-2-(E)-butenyl 4-diphosphate = (2E)-4-hydroxy-3-methylbut-2-en-1-yl diphosphate
  a protein disulfide = protein disulfide

7. 1-hydroxy-2-methyl-2-(E)-butenyl 4-diphosphate+NAD(P)H+H+->delta3-isopentenyl-PP+NAD(P)++H2O
Equation: 1-hydroxy-2-methyl-2-(E)-butenyl 4-diphosphate + NAD(P)H + H+ → IPPP + H2O + NAD(P)+
Location: plastid stroma
Enzyme or catalyst: Homologues of 4-hydroxy-3-methylbut-2-enyl diphosphate reductase (LOC_OS03G52170.1), 4-hydroxy-3-methylbut-2-enyl diphosphate reductase activity (EC 1.17.7.4)
Where:
  NAD(P)H = any of NADH, NADPH
  IPPP = isopentenyl diphosphate(3-)
  NAD(P)+ = any of NAD+, NADP+
  Homologues of 4-hydroxy-3-methylbut-2-enyl diphosphate reductase (LOC_OS03G52170.1) = any of Migut.B00274.1, Migut.B00272.1
Followed by: step 8
Leads on, in another pathway, to: isopentenyl-diphosphate delta-isomerase (in Mevalonate pathway)

8. Isopentenyl-diphosphate delta-isomerase
Equation: IPPP → DMAPP
Location: plastid stroma
Where:
  DMAPP = prenyl diphosphate
Follows, from another pathway: diphosphomevalonate decarboxylase (in Mevalonate pathway)

9. 1-hydroxy-2-methyl-2-(E)-butenyl 4-diphosphate+NAD(P)H+H+->dimethylallyl-PP+NAD(P)++H2O
Equation: 1-hydroxy-2-methyl-2-(E)-butenyl 4-diphosphate + NAD(P)H + H+ → DMAPP + NAD(P)+ + H2O
Location: plastid stroma
Enzyme or catalyst: Homologues of 4-hydroxy-3-methylbut-2-enyl diphosphate reductase (LOC_OS03G52170.1), 4-hydroxy-3-methylbut-2-enyl diphosphate reductase activity (EC 1.17.7.4)

Members (12): Migut.A00305.1, Migut.A00721.1, Migut.B00272.1, Migut.B00274.1, Migut.B00706.1, Migut.D00703.1, Migut.G00229.1, Migut.H02280.1, Migut.I00013.1, Migut.I00014.1, Migut.N02401.1, Migut.N02606.1